One subsystem of EMBL GEMs Tetrasphaera australiensis Ben110, a genome-scale metabolic model of Tetrasphaera australiensis Ben110: 4 reactions and 4 genes.
The model file names no subsystems; reactions are grouped by the subsystem or pathway that their identifiers have in BiGG, VMH, KEGG or MetaCyc, so a group may be only a fragment of its pathway.

reaction | equation | compartment | EC | gene rule | PMID
Glycine C acetyltransferase  irreversible | L-2-Amino-3-oxobutanoate + CoA → Acetyl-CoA + Glycine | cytosol | 2.3.1.37 | WP_048700192.1 | -
HSDx | L-Homoserine + NAD+ ⇌ L-Aspartate 4-semialdehyde + H+ + NADH | cytosol | 1.1.1.3 | WP_048698616.1 | -
L-allo-Threonine Aldolase | L-Allo-threonine → Acetaldehyde + Glycine | cytosol | 4.1.2.5 | WP_048698538.1 | -
Threonine aldolase | L-Threonine → Acetaldehyde + Glycine | cytosol | 4.1.2.5 | WP_048697649.1 or WP_048698538.1 | -

Subsystem: Glycine, serine, alanine, and threonine metabolism